Tricarboxylic acid cycle in Parasphingopyxis lamellibrachiae

Class: Carbohydrate metabolism. Proteins placed by automatic annotation (unreviewed entries).

Sub-pathway: isocitrate from oxaloacetate
Step 1 of 2: citrate synthase (unknown stereospecificity) (EC 2.3.3.16); citrate (Si)-synthase (EC 2.3.3.1). Genes: DFR46_0380 (A0A3D9FC50)
  oxaloacetate + acetyl-CoA + H2O = citrate + CoA + H(+) [RHEA:16845]
Step 2 of 2: aconitate hydratase (EC 4.2.1.3); 2-methylisocitrate dehydratase (EC 4.2.1.99). Genes: DFR46_1832 (A0A3D9FI64)
  citrate = D-threo-isocitrate [RHEA:10336]
  (2S,3R)-3-hydroxybutane-1,2,3-tricarboxylate = 2-methyl-cis-aconitate + H2O [RHEA:17941]

Sub-pathway: succinate from succinyl-CoA (ligase route)
Step 1 of 1: succinate--CoA ligase (ADP-forming) (EC 6.2.1.5); succinate--CoA ligase (GDP-forming) (EC 6.2.1.4). Genes: sucD (DFR46_2630, A0A3D9FIG6)
  succinate + ATP + CoA = succinyl-CoA + ADP + phosphate [RHEA:17661]
  GTP + succinate + CoA = succinyl-CoA + GDP + phosphate [RHEA:22120]
Step 1 of 1: succinate--CoA ligase (ADP-forming) (EC 6.2.1.5); succinate--CoA ligase (GDP-forming) (EC 6.2.1.4); malate--CoA ligase (EC 6.2.1.9). Genes: sucC (DFR46_2008, A0A3D9FGN6)
  succinate + ATP + CoA = succinyl-CoA + ADP + phosphate [RHEA:17661]
  GTP + succinate + CoA = succinyl-CoA + GDP + phosphate [RHEA:22120]
  (S)-malate + ATP + CoA = (S)-malyl-CoA + ADP + phosphate [RHEA:26193]

Sub-pathway: fumarate from succinate (eukaryal route)
Step 1 of 1: succinate dehydrogenase (EC 1.3.5.1). Genes: DFR46_2623 (A0A3D9FIE5), DFR46_2617 (A0A3D9FJ13)
  a quinone + succinate = fumarate + a quinol [RHEA:40523]

Sub-pathway: (S)-malate from fumarate
Step 1 of 1: fumarate hydratase (EC 4.2.1.2). Genes: fumC (DFR46_1978, A0A3D9FGK3)
  (S)-malate = fumarate + H2O [RHEA:12460]

Not placed at a step:
Other members. Genes: DFR46_2616 (A0A3D9FKE5)
